EMBL GEMs Streptomyces xiamenensis 318: 4 hydroxyphenylacetate catabolism
Organism: Streptomyces xiamenensis 318
8 reactions and 5 genes.
The model file names no subsystems; reactions are grouped by the subsystem or pathway that their identifiers have in BiGG, VMH, KEGG or MetaCyc, so a group may be only a fragment of its pathway.

1. 4 hydroxyphenylacetate 3 monooxygenase FADH2 (4HOXPACMOF), EC 1.14.14.9
   FADH2 + O2 + 4-Hydroxyphenylacetate => FAD + H2O + 3-4-Dihydroxyphenylacetate  (cytosol)
   Genes: SXIM_RS12240

2. 3 4 dihydroxyphenylacetate 2 3 dioxygenase (DHPDO), EC 1.13.11.15
   O2 + 3-4-Dihydroxyphenylacetate => H+ + 2-Hydroxy-5-carboxymethylmuconate-Semialdehyde  (cytosol)

3. 4 carboxy 2 hydroxymuconate 6 semialdehyde dehydrogenase (CMCMSAD), EC 1.2.1.60
   H2O + NAD+ + 2-Hydroxy-5-carboxymethylmuconate-Semialdehyde => 2 H+ + NADH + 5-Carboxymethyl-2-hydroxymuconate  (cytosol)
   Genes: SXIM_RS26965

4. 5 carboxymethyl 2 hydroxymuconate delta isomerase (CMHMI), EC 5.3.3.10
   5-Carboxymethyl-2-hydroxymuconate => 5-Carboxy-2-oxohept-3-enedioate  (cytosol)

5. 5 carboxy 2 oxohept 3 enedioate decarboxylation (OPTCCL)
   H+ + 5-Carboxy-2-oxohept-3-enedioate => CO2 + 2-Hydroxyhepta-2-4-dienedioate  (cytosol)
   Genes: SXIM_RS11650

6. 2hh24dd hydratase (2HH24DDH)
   H2O + 2-Hydroxyhepta-2-4-dienedioate => 4-Hydroxy-2-ketopimelate  (cytosol)

7. 4h2kpi Lyase (4H2KPILY), EC 4.1.2.52
   4-Hydroxy-2-ketopimelate => Pyruvate + Succinic semialdehyde  (cytosol)
   Genes: SXIM_RS12550

8. 4 hydroxyphenylacetate 3 monooxygenase nadh (HPA3MO), EC 1.14.14.9
   H+ + NADH + O2 + 4-Hydroxyphenylacetate => H2O + NAD+ + 3-4-Dihydroxyphenylacetate  (cytosol)
   Genes: SXIM_RS02585 or SXIM_RS12240